thromboxane biosynthetic pathway
Chinchilla lanigera, Rat Genome Database Pathway Ontology annotations

Those metabolic reactions involved in the synthesis of thromboxane - eicosanoid prostanoids essential for the homeostasis of the cardiovascular system.

Identifier: PW:0001533
Parent terms: is a thromboxane metabolic pathway; is a prostanoid biosynthetic pathway
Evidence codes: ISO sequence orthology

Genes annotated directly (1):
- Tbxas1 (thromboxane A synthase 1): ISO PMID:22679221
